Histidine metabolism - Fulvia fulva
KEGG pathway ffu00340
Organism: Fulvia fulva (Eukaryotes > Fungi > Ascomycetes > Dothideomycetes)
Derived from the reference map by orthology, which does not show that the pathway is active here.
Class: Metabolism > Amino acid metabolism

[Histidine biosynthesis, PRPP => histidine (module M00026, complete in this genome)]
1. 5-Phospho-alpha-D-ribose 1-diphosphate <=> 1-(5-Phospho-D-ribosyl)-ATP. 1-(5-Phospho-D-ribosyl)-ATP + Diphosphate <=> ATP + 5-Phospho-alpha-D-ribose 1-diphosphate (R01071, EC 2.4.2.17). Catalysed by ATP phosphoribosyltransferase: CLAFUR5_12205.
2. 1-(5-Phospho-D-ribosyl)-ATP => Phosphoribosyl-AMP. 1-(5-Phospho-D-ribosyl)-ATP + H2O <=> Phosphoribosyl-AMP + Diphosphate (R04035, EC 3.6.1.31). Catalysed by phosphoribosyl-ATP pyrophosphohydrolase / phosphoribosyl-AMP cyclohydrolase / histidinol dehydrogenase: CLAFUR5_04554.
3. Phosphoribosyl-AMP => 5-(5-Phospho-D-ribosylaminoformimino)-1-(5-phosphoribosyl)-imidazole-4-carboxamide. Phosphoribosyl-AMP + H2O <=> 5-(5-Phospho-D-ribosylaminoformimino)-1-(5-phosphoribosyl)-imidazole-4-carboxamide (R04037, EC 3.5.4.19). Catalysed by phosphoribosyl-ATP pyrophosphohydrolase / phosphoribosyl-AMP cyclohydrolase / histidinol dehydrogenase: CLAFUR5_04554.
4. 5-(5-Phospho-D-ribosylaminoformimino)-1-(5-phosphoribosyl)-imidazole-4-carboxamide <=> N-(5'-Phospho-D-1'-ribulosylformimino)-5-amino-1-(5''-phospho-D-ribosyl)-4-imidazolecarboxamide (R04640, EC 5.3.1.16). Catalysed by phosphoribosylformimino-5-aminoimidazole carboxamide ribotide isomerase: CLAFUR5_06679.
5. N-(5'-Phospho-D-1'-ribulosylformimino)-5-amino-1-(5''-phospho-D-ribosyl)-4-imidazolecarboxamide => D-erythro-1-(Imidazol-4-yl)glycerol 3-phosphate. N-(5'-Phospho-D-1'-ribulosylformimino)-5-amino-1-(5''-phospho-D-ribosyl)-4-imidazolecarboxamide + L-Glutamine <=> D-erythro-1-(Imidazol-4-yl)glycerol 3-phosphate + 1-(5'-Phosphoribosyl)-5-amino-4-imidazolecarboxamide + L-Glutamate (R04558, EC 4.3.2.10). Catalysed by imidazole glycerol-phosphate synthase: CLAFUR5_09464.
6. D-erythro-1-(Imidazol-4-yl)glycerol 3-phosphate => 3-(Imidazol-4-yl)-2-oxopropyl phosphate. D-erythro-1-(Imidazol-4-yl)glycerol 3-phosphate <=> 3-(Imidazol-4-yl)-2-oxopropyl phosphate + H2O (R03457, EC 4.2.1.19). Catalysed by imidazoleglycerol-phosphate dehydratase: CLAFUR5_07301.
7. 3-(Imidazol-4-yl)-2-oxopropyl phosphate <=> L-Histidinol phosphate. L-Histidinol phosphate + 2-Oxoglutarate <=> 3-(Imidazol-4-yl)-2-oxopropyl phosphate + L-Glutamate (R03243, EC 2.6.1.9). Catalysed by histidinol-phosphate aminotransferase: CLAFUR5_04244.
8. L-Histidinol phosphate => L-Histidinol. L-Histidinol phosphate + H2O <=> L-Histidinol + Orthophosphate (R03013, EC 3.1.3.15). Catalysed by histidinol-phosphatase (PHP family): CLAFUR5_05095.
9. L-Histidinol => L-Histidinal. L-Histidinol + NAD+ <=> L-Histidinal + NADH + H+ (R03012, EC 1.1.1.23). Catalysed by phosphoribosyl-ATP pyrophosphohydrolase / phosphoribosyl-AMP cyclohydrolase / histidinol dehydrogenase: CLAFUR5_04554.
10. L-Histidinal => L-Histidine. L-Histidinal + H2O + NAD+ <=> L-Histidine + NADH + H+ (R01163, EC 1.1.1.23). Catalysed by phosphoribosyl-ATP pyrophosphohydrolase / phosphoribosyl-AMP cyclohydrolase / histidinol dehydrogenase: CLAFUR5_04554.

[Ergothioneine biosynthesis, fungi, histidine => ergothioneine (module M01061, complete in this genome)]
1. L-Histidine => Hercynine. L-Histidine + 3 S-Adenosyl-L-methionine + H+ <=> Hercynine + 3 S-Adenosyl-L-homocysteine (R01169, EC 2.1.1.44). Catalysed by L-histidine Nalpha-methyltransferase / hercynylcysteine S-oxide synthase: CLAFUR5_11164.
2. Hercynine => S-(Hercyn-2-yl)-L-cysteine S-oxide. Hercynine + L-Cysteine + Oxygen <=> S-(Hercyn-2-yl)-L-cysteine S-oxide + H2O (R11014, EC 1.21.3.10). Catalysed by L-histidine Nalpha-methyltransferase / hercynylcysteine S-oxide synthase: CLAFUR5_11164.
3. S-(Hercyn-2-yl)-L-cysteine S-oxide => Ergothioneine. S-(Hercyn-2-yl)-L-cysteine S-oxide + Reduced acceptor <=> Ergothioneine + Pyruvate + Ammonia + Acceptor (R11023, EC 4.4.1.36). Catalysed by hercynylcysteine S-oxide lyase: CLAFUR5_03583, CLAFUR5_10552.

[Further reactions]
  Imidazole-4-acetaldehyde => Imidazole-4-acetate. Imidazole-4-acetaldehyde + NAD+ + H2O <=> Imidazole-4-acetate + NADH + H+ (R04065, EC 1.2.1.3). Catalysed by aldehyde dehydrogenase (NAD+): CLAFUR5_07030, CLAFUR5_09829, CLAFUR5_09988, CLAFUR5_11421, CLAFUR5_11981, CLAFUR5_00560.
  N-Methylhistamine => Methylimidazole acetaldehyde. N-Methylhistamine + H2O + Oxygen <=> Methylimidazole acetaldehyde + Ammonia + Hydrogen peroxide (R04674, EC 1.4.3.4). Catalysed by monoamine oxidase: CLAFUR5_09624.
  Carnosine => beta-Alanyl-N(pi)-methyl-L-histidine. S-Adenosyl-L-methionine + Carnosine <=> S-Adenosyl-L-homocysteine + beta-Alanyl-N(pi)-methyl-L-histidine (R02144, EC 2.1.1.22). Catalysed by carnosine N-methyltransferase: CLAFUR5_03029.

[Modules complete in this genome]
  Histidine biosynthesis, PRPP => histidine (M00026)
  Ergothioneine biosynthesis, fungi, histidine => ergothioneine (M01061)
